Mitochondrial ABC transporters

Organism: Danio rerio
Source: Reactome R-DRE-1369007

Inferred computationally, by protein orthology, from the curated human pathway; names of forms and residue numbers follow that pathway's proteins.

Part of: ABC-family protein mediated transport

PMID: 17656326

Steps (the source gives no order):

1. MTABC3 transports porphyrin into mitochondria
Reaction: porphyrin [cytosol] + ATP [cytosol] + H2O [cytosol] => Pi [cytosol] + porphyrin [mitochondrial matrix] + ADP [cytosol]
Catalyst: MTABC3 dimer [mitochondrial outer membrane], ABC-type heme transporter activity (EC 7.6.2.5)
Where:
  MTABC3 dimer = complex of 2 abcb6a
PMID: 10837493, 17006453

2. ABC7, mABC1 and mABC2 mediate heme transport
Reaction: ATP [mitochondrial matrix] + H2O [mitochondrial matrix] + heme [mitochondrial matrix] => Pi [mitochondrial matrix] + ferroheme [cytosol] + ADP [mitochondrial matrix]
Catalyst: Heme transporters [mitochondrial inner membrane], ABC-type heme transporter activity (EC 7.6.2.5)
Where:
  heme = ferroheme b(2-)
  ferroheme = ferroheme b(2-)
  Heme transporters = any of ABC7 dimer, mABC1 dimer
  ABC7 dimer = complex of 2 ABCB7(23-752) (abcb7)
  mABC1 dimer = complex of 2 ABCB8
PMID: 15215243, 10922475, 15225610, 9883897, 10196363, 12892562, 9878413

Genes (3): abcb6a, abcb7, abcb8